Organism: Homo sapiens

Predicted complexes listed under this subunit:
- [this subunit], ACIN1 [hu.MAP3]
- SAP18, [this subunit], CWC22 [hu.MAP]
- ZRANB2, [this subunit], CWC22 [hu.MAP]
- [this subunit], NFKBIL1, ACIN1 [hu.MAP3]
- CLK3, [this subunit], APOBEC3F, YTHDC1 [hu.MAP3]
- MED19, PRP4K, [this subunit], PNN [CFinder, Compleat]
- SAP18, ZRANB2, [this subunit], CWC22, GPATCH8 [hu.MAP]
- SAP18, [this subunit], SETD2, GPATCH8, ACIN1 [hu.MAP3]
- GEMIN4, PCLAF, [this subunit], SRRT [CFinder, Compleat]
- EPB41L2, [this subunit], EPB41L1, CWC22, ACIN1 [hu.MAP3]
- NKTR, [this subunit], RSBN1L, SETD2, GPATCH8, ACIN1 [hu.MAP3]
- [this subunit], SRRM1, UPF1, UPF3A, NXF1, RBM8A [CFinder, Compleat]
- SAP18, [this subunit], ARMC6, PGAM5, OSBPL10 [Compleat, NetworkBlast]
- SAP18, NKTR, [this subunit], RSBN1L, SETD2, NFKBIL1, GPATCH8, ACIN1 [hu.MAP3]
- SAP18, VAPB, [this subunit], PGAM5, OSBPL9, OSBPL10, VAPA [Compleat, NetworkBlast]
- CFAP410, YPEL5, [this subunit], RANBP9, WDR26, GID8, MKLN1 [Compleat, NetworkBlast]
- CASC3, CYP3A5, EIF4A3, MAGOH, [this subunit], UPF1, PYM1, NXF1, RBM8A [Compleat, NetworkBlast]
- SAP18, EPB41L2, NKTR, PRP4K, [this subunit], RSBN1L, VANGL1, SNIP1, SETD2, CWC22, GPATCH8, ACIN1 [hu.MAP3]
- SAP18, UBTF, NKTR, [this subunit], ZC3H14, NKAPD1, RBBP6, ZC3H18, FNBP4, SNIP1, PNN, CWC22, TOPORS, GPATCH8, ACIN1, CCDC9 [hu.MAP2]

Subunit: RNPS1